4 hydroxyphenylacetate catabolism in Rhodanobacter spathiphylli B39
Subsystem of EMBL GEMs Rhodanobacter spathiphylli B39, a genome-scale metabolic model of Rhodanobacter spathiphylli B39. It holds 7 reactions and 4 genes.
The model file names no subsystems; reactions are grouped by the subsystem or pathway that their identifiers have in BiGG, VMH, KEGG or MetaCyc, so a group may be only a fragment of its pathway.

- FADH2 + O2 + 4-Hydroxyphenylacetate -> FAD + H2O + 3-4-Dihydroxyphenylacetate in the cytosol. 4 hydroxyphenylacetate 3 monooxygenase FADH2 (EC 1.14.14.9), encoded by WP_007808132.1.
- O2 + 3-4-Dihydroxyphenylacetate -> H+ + 2-Hydroxy-5-carboxymethylmuconate-Semialdehyde in the cytosol. 3 4 dihydroxyphenylacetate 2 3 dioxygenase (EC 1.13.11.15), encoded by WP_007806083.1.
- H2O + NAD+ + 2-Hydroxy-5-carboxymethylmuconate-Semialdehyde -> 2 H+ + NADH + 5-Carboxymethyl-2-hydroxymuconate in the cytosol. 4 carboxy 2 hydroxymuconate 6 semialdehyde dehydrogenase (EC 1.2.1.60), encoded by WP_007804726.1.
- H+ + NADH + O2 + 4-Hydroxyphenylacetate -> H2O + NAD+ + 3-4-Dihydroxyphenylacetate in the cytosol. 4 hydroxyphenylacetate 3 monooxygenase nadh (EC 1.14.14.9), encoded by WP_007808132.1.
- H+ + 5-Carboxy-2-oxohept-3-enedioate -> CO2 + 2-Hydroxyhepta-2-4-dienedioate in the cytosol. 5 carboxy 2 oxohept 3 enedioate decarboxylation, encoded by WP_007807182.1.
- H2O + 2-Hydroxyhepta-2-4-dienedioate -> 4-Hydroxy-2-ketopimelate in the cytosol. 2hh24dd hydratase, no gene assigned.
- 4-Hydroxy-2-ketopimelate -> Pyruvate + Succinic semialdehyde in the cytosol. 4h2kpi Lyase (EC 4.1.2.52), no gene assigned.

Genes: WP_007808132.1, WP_007804726.1, WP_007806083.1, WP_007807182.1